AGORA2 Citrobacter sp 30 2: Fatty acid oxidation
Organism: Citrobacter sp 30 2
11 reactions and 10 genes.

- Acetyl-CoA + Butanoyl-CoA ⇌ 3-Oxohexanoyl-CoA + CoA in the cytosol. acetyl-CoA C-acyltransferase (butanoyl-CoA) (r) (EC 2.3.1.16), encoded by 469595.3.peg.1756 or 469595.3.peg.2201 or 469595.3.peg.2201 or 469595.3.peg.2689 or 469595.3.peg.4672 or 469595.3.peg.4672 or 469595.3.peg.761 or 469595.3.peg.761.
- Acetyl-CoA + Hexanoyl-CoA (n-C6:0CoA) ⇌ 3-Oxooctanoyl-CoA + CoA in the cytosol. acetyl-CoA C-acyltransferase (hexanoyl-CoA) (r) (EC 2.3.1.16), encoded by 469595.3.peg.2201 or 469595.3.peg.4672 or 469595.3.peg.761.
- Acetyl-CoA + Octanoyl-CoA (n-C8:0CoA) ⇌ 3-Oxodecanoyl-CoA + CoA in the cytosol. acetyl-CoA C-acyltransferase (octanoyl-CoA) (r) (EC 2.3.1.16), encoded by 469595.3.peg.2201 or 469595.3.peg.4672 or 469595.3.peg.761.
- Acetyl-CoA + Decanoyl-CoA (n-C10:0CoA) ⇌ 3-Oxododecanoyl-CoA + CoA in the cytosol. acetyl-CoA C-acyltransferase (decanoyl-CoA) (r) (EC 2.3.1.16), encoded by 469595.3.peg.2201 or 469595.3.peg.4672 or 469595.3.peg.761.
- Acetyl-CoA + Dodecanoyl-CoA (n-C12:0CoA) ⇌ 3-Oxotetradecanoyl-CoA + CoA in the cytosol. acetyl-CoA C-acyltransferase (dodecanoyl-CoA) (r) (EC 2.3.1.16), encoded by 469595.3.peg.2201 or 469595.3.peg.4672 or 469595.3.peg.761.
- Acetyl-CoA + Tetradecanoyl-CoA (n-C14:0CoA) ⇌ 3-oxopalmitoyl-CoA(4-) + CoA in the cytosol. acetyl-CoA C-acyltransferase (tetradecanoyl-CoA) (r) (EC 2.3.1.16), encoded by 469595.3.peg.2201 or 469595.3.peg.4672 or 469595.3.peg.761.
- Acetyl-CoA + ATP + Bicarbonate → ADP + H+ + Malonyl-CoA + phosphate in the cytosol. Acetyl Coenzyme A Carboxylase (EC 6.4.1.2), encoded by 469595.3.peg.1429.
- acyl carrier protein + Malonyl-CoA ⇌ CoA + Malonyl-[acyl-carrier protein] in the cytosol. Malonyl Coenzyme A-Acp Transacylase (EC 2.3.1.85), encoded by 469595.3.peg.1697.
- acyl carrier protein + Acetyl-CoA ⇌ Acetyl-ACP + CoA in the cytosol. Acetyl Coenzyme A Acp Transacylase (EC 2.3.1.38), encoded by 469595.3.peg.1696 and 469595.3.peg.1700.
- gamma-butyrobetainyl-CoA + NAD+ ⇌ crotonobetainyl-CoA + H+ + NADH in the cytosol. Butyrobetainyl-CoA conversion to crotonobetainyl-CoA, no gene assigned.
- L-Carnitine + crotonobetainyl-CoA ⇌ L-Carnitinyl-CoA + crotonobetaine in the cytosol. crotonobetainyl-CoA: carnitine CoA transferase (EC 2.8.3.21), encoded by 469595.3.peg.3346.

Genes: 469595.3.peg.1756, 469595.3.peg.2201, 469595.3.peg.2689, 469595.3.peg.4672, 469595.3.peg.761, 469595.3.peg.1429, 469595.3.peg.1696, 469595.3.peg.1700, 469595.3.peg.3346, 469595.3.peg.1697